Organism: Prasinoderma coloniale
Source: MapMan bin assignment (PLAZA 5.0)

Genes assigned to this bin (1):
- PRCOL_00003278

MapMan bin: RNA processing > RNA modification > thiolation > CTU1-URM1 pathway > sulfur carrier protein (URM1)
Identifier: 16.5.5.1.2
Parent bin: RNA processing > RNA modification > thiolation > CTU1-URM1 pathway
